A KEGG organism pathway
Organism: Rhopilema esculentum (Eukaryotes > Animals > other Eumetazoa > Cnidarians)
Derived from the reference map by orthology, which does not show that the pathway is active here.
Only part of this genome's gene assignments is listed here.

## Genes
- 135683381: lysosomal acid lipase/cholesteryl ester hydrolase-like isoform X1 [K01052; EC 3.1.1.13]
- 135683394: gastric triacylglycerol lipase-like [K01052; EC 3.1.1.13]
- 135689531: lysosomal acid lipase/cholesteryl ester hydrolase-like [K01052; EC 3.1.1.13]
- 135688736: palmitoyl-protein thioesterase 1-like [K01074; EC 3.1.2.22]
- 135696391: lysosomal thioesterase PPT2-B-like [K01074; EC 3.1.2.22]
- 135684622: N-acetylglucosamine-1-phosphodiester alpha-N-acetylglucosaminidase-like [K01125; EC 3.1.4.45]
- 135681929: arylsulfatase B-like [K01135; EC 3.1.6.12]
- 135684109: arylsulfatase B-like [K01135; EC 3.1.6.12]
- 135695608: arylsulfatase B-like [K01135; EC 3.1.6.12]
- 135695611: arylsulfatase I-like [K01135; EC 3.1.6.12]
- 135684115: plancitoxin-1-like [K01158; EC 3.1.22.1]
- 135693750: plancitoxin-1-like [K01158; EC 3.1.22.1]
- 135685252: beta-mannosidase-like [K01192; EC 3.2.1.25]
- 135683179: beta-glucuronidase-like [K01195; EC 3.2.1.31]
- 135688554: hyaluronidase-1-like isoform X1 [K01197; EC 3.2.1.35]
- 135687101: lysosomal acid glucosylceramidase-like [K01201; EC 3.2.1.45]
- 135687378: alpha-N-acetylgalactosaminidase-like [K01204; EC 3.2.1.49]
- 135682824: alpha-N-acetylglucosaminidase-like isoform X1 [K01205; EC 3.2.1.50]
- 135692086: alpha-L-fucosidase-like isoform X1 [K01206; EC 3.2.1.51]
- 135692308: alpha-L-fucosidase-like [K01206; EC 3.2.1.51]
- 135686580: tripeptidyl-peptidase 1-like [K01279; EC 3.4.14.9]
- 135688855: cathepsin B-like [K01363; EC 3.4.22.1]
- 135681769: procathepsin L-like [K01365; EC 3.4.22.15]
- 135685659: procathepsin L-like isoform X1 [K01365; EC 3.4.22.15]
- 135685690: legumain-like [K01369; EC 3.4.22.34]
- 135686469: cathepsin O-like [K01374; EC 3.4.22.42]
- 135695426: lysosomal aspartic protease-like [K01379; EC 3.4.23.5]
- 135695455: lysosomal aspartic protease-like [K01379; EC 3.4.23.5]
- 135696512: N(4)-(Beta-N-acetylglucosaminyl)-L-asparaginase- like [K01444; EC 3.5.1.26]
- 135689616: V-type H+-transporting ATPase subunit H [K02144]
- 135684663: V-type proton ATPase catalytic subunit A-like [K02145; EC 7.1.2.2]
- 135691114: V-type H+-transporting ATPase subunit d [K02146]
- 135696463: V-type H+-transporting ATPase subunit B [K02147]
- 135696583: V-type H+-transporting ATPase subunit C [K02148]
- 135688503: V-type H+-transporting ATPase subunit D [K02149]
- 135683434: V-type H+-transporting ATPase subunit E [K02150]
- 135682714: V-type H+-transporting ATPase subunit F [K02151]
- 135693402: V-type H+-transporting ATPase subunit G [K02152]
- 135682743: V-type H+-transporting ATPase subunit a [K02154]
- 135686417: V-type H+-transporting ATPase 16kDa proteolipid subunit [K02155]
- 135694870: V-type H+-transporting ATPase 21kDa proteolipid subunit [K03661]
- 135686195: V-type H+-transporting ATPase S1 subunit [K03662]
- 135680929: ragulator complex protein LAMTOR3 [K04370]
- 135693106: clathrin light chain B-like [K04645]
- 135683600: clathrin heavy chain 1-like [K04646]
- 135691569: H(+)\/Cl(-) exchange transporter 7-like [K05016]
- 135693250: ATP-binding cassette, subfamily A (ABC1), member 2 [K05642]
- 135692001: ATP-binding cassette, subfamily A (ABC1), member 5 [K05648]
- 135686244: ABC-type oligopeptide transporter ABCB9-like [K05656]
- 135691005: phospholipase A2 group XV-like [K06129; EC 3.1.1.5]
- 135684823: uncharacterized protein LOC135684823 isoform X1 [K06562]
- 135685064: insulin-like growth factor 2 receptor [K06564]
- 135686846: serine\/threonine-protein kinase mTOR-like [K07203; EC 2.7.11.1]
- 135692201: regulatory-associated protein of mTOR-like [K07204]
- 135692525: ras-related protein Rab-7a [K07897; EC 3.6.5.2]
- 135692707: ADP-ribosylation factor-like protein 8B-A [K07955]
- 135692341: N-acetylglucosamine-1-phosphotransferase subunits alpha/beta-like [K08239; EC 2.7.8.17]
- 135691766: target of rapamycin complex subunit lst8-like [K08266]
- 135690833: uncharacterized protein LOC135690833 [K08366]
- 135681605: syntaxin-17-like [K08491]
- 135683442: synaptosomal-associated protein 29-like [K08509]
- 135682588: vesicle-associated membrane protein 7-like [K08515]
- 135686119: vesicle-associated membrane protein 7-like [K08515]
- 135690436: cathepsin Z-like [K08568; EC 3.4.18.1]
- 135690437: cathepsin Z-like [K08568; EC 3.4.18.1]
- 135686932: transcription factor E3 [K09105]
- 135689422: heparan-alpha-glucosaminide N-acetyltransferase-like [K10532; EC 2.3.1.78]
- 135691834: telomere length regulation protein TEL2 homolog [K11137]
- 135695617: AP-2 complex subunit alpha-2-like [K11824]
- 135683389: AP-1 complex subunit beta-1-like [K11825]
- 135688295: AP-2 complex subunit mu-like [K11826]
- 135681500: AP-2 complex subunit sigma [K11827]
- 135689512: sialin-like [K12301]
- 135695950: ectonucleoside triphosphate diphosphohydrolase 4-like [K12305; EC 3.6.1.6]
- 135682564: major facilitator superfamily domain-containing protein 8-like isoform X1 [K12307]
- 135686041: major facilitator superfamily domain-containing protein 8-like isoform X1 [K12307]
- 135694826: major facilitator superfamily domain-containing protein 8-like [K12307]
- 135682031: beta-galactosidase-like [K12309; EC 3.2.1.23]
- 135696645: beta-galactosidase-like [K12309; EC 3.2.1.23]
- 135692747: LOW QUALITY PROTEIN: lysosomal alpha-mannosidase-like [K12311; EC 3.2.1.24]
- 135689641: lysosomal alpha-glucosidase-like [K12316; EC 3.2.1.20]
- 135685890: acid ceramidase-like [K12348; EC 3.5.1.23]
- 135689448: sphingomyelin phosphodiesterase-like [K12350; EC 3.1.4.12]
- 135680745: beta-hexosaminidase subunit alpha-like [K12373; EC 3.2.1.52]
- 135680746: beta-hexosaminidase subunit beta-like [K12373; EC 3.2.1.52]
- 135680860: beta-hexosaminidase subunit alpha-like [K12373; EC 3.2.1.52]
- 135682581: chitooligosaccharidolytic beta-N-acetylglucosaminidase-like [K12373; EC 3.2.1.52]
- 135695858: chitooligosaccharidolytic beta-N-acetylglucosaminidase-like [K12373; EC 3.2.1.52]
- 135683089: saposin [K12382]
- 135685960: lysosome membrane protein 2 [K12384]
- 135690027: Niemann-Pick C1 protein [K12385]
- 135694951: cystinosin [K12386]
- 135688814: lysosomal-associated transmembrane protein [K12387]
- 135692629: sortilin [K12388]
- 135689381: battenin [K12389]
- 135690906: AP-1 complex subunit gamma-1-like [K12391]
- 135694450: AP-1 complex subunit mu-1-like [K12393]
- 135684846: AP-1 complex subunit sigma-2-like [K12394]
- 135694217: AP-1 complex subunit sigma-2-like isoform X1 [K12394]
- 135695041: AP-3 complex subunit delta-1-like isoform X1 [K12396]
- 135687750: AP-3 complex subunit beta-1-like [K12397]
- 135693320: AP-3 complex subunit mu-2-like [K12398]
- 135691895: AP-3 complex subunit sigma-1-like [K12399]
- 135692305: uncharacterized protein LOC135692305 [K12400]
- 135681332: AP-4 complex subunit beta-1-like [K12401]
- 135681755: uncharacterized protein LOC135681755 [K12402]
- 135689416: uncharacterized protein LOC135689416 [K12403]
- 135692266: ADP-ribosylation factor-binding protein GGA1-like isoform X1 [K12404]
- 135687297: NPC intracellular cholesterol transporter 2-like [K13443]
- 135691585: formylglycine-generating enzyme-like [K13444; EC 1.8.3.7]
- 135683588: two pore calcium channel protein 2 [K14077]
- 135684263: proton-coupled amino acid transporter 3-like [K14209]
- 135684630: proton-coupled amino acid transporter 1-like [K14209]
- 135685269: proton-coupled amino acid transporter 1-like [K14209]
- 135685979: proton-coupled amino acid transporter 1-like [K14209]
- 135686564: tartrate-resistant acid phosphatase type 5-like [K14379; EC 3.1.3.2]
- 135690639: tartrate-resistant acid phosphatase type 5-like isoform X1 [K14379; EC 3.1.3.2]
- 135681399: lysosomal acid phosphatase-like isoform X1 [K14410; EC 3.1.3.2]
- 135694685: solute carrier family 38 (sodium-coupled neutral amino acid transporter), member 9 [K14995]
- 135681121: equilibrative nucleoside transporter 1-like [K15014]
- 135684555: Ras-related GTP-binding protein A/B [K16185]
- 135689662: Ras-related GTP-binding protein C/D [K16186]
- 135696764: vacuolar protein sorting-associated protein 26B-like [K18466]
- 135684024: vacuolar protein sorting-associated protein 29-like [K18467]
- 135690626: vacuolar protein sorting-associated protein 35-like [K18468]
- 135684564: AP-5 complex subunit beta-1 [K19022]
- 135693262: SNARE-associated protein Snapin-like [K20002]
- 135689370: oxysterol-binding protein-related protein 1-like [K20174]
- 135689492: vacuolar protein sorting-associated protein 11 homolog [K20179]
- 135682227: vacuolar protein sorting-associated protein 16 homolog [K20180]
- 135696751: vacuolar protein sorting-associated protein 18 homolog [K20181]
- 135695505: vacuolar protein sorting-associated protein 33A-like [K20182]
- 135681346: vam6\/Vps39-like protein isoform X1 [K20183]
- 135684858: vacuolar protein sorting-associated protein 41 homolog [K20184]
- 135682085: biogenesis of lysosome-related organelles complex 1 subunit 1-like [K20185]
- 135686300: biogenesis of lysosome-related organelles complex 1 subunit 6-like [K20188]
- 135690650: dysbindin-like isoform X1 [K20189]
- 135686025: ragulator complex protein LAMTOR1 [K20397]
- 135692248: ragulator complex protein LAMTOR2 [K20398]
- 135684319: ragulator complex protein LAMTOR4 [K20399]
- 135688743: DEP domain-containing mTOR-interacting protein-like isoform X1 [K20402]
- 135696382: TELO2-interacting protein 1 homolog [K20403]
- 135683117: oxysterol-binding protein 1-like isoform X1 [K20456]
- 135687961: oxysterol-binding protein 1-like [K20456]
- 135695605: BLOC-1-related complex subunit 6-like [K20820]
- 135695866: uncharacterized protein LOC135695866 [K20821]
- 135682032: natural resistance-associated macrophage protein 2 [K21398]
- 135685412: phosphatidylinositol 3,5-bisphosphate 5-phosphatase [K22913; EC 3.1.3.-]
- 135687985: pleckstrin homology domain-containing family M member 1-like [K23282]
- 135687797: dmX-like protein 2 [K24155]
- 135682986: protein rogdi [K24628]
- 135691870: WD repeat-containing protein 7-like [K24738]
- 135682275: TMEM175 potassium channel family protein [K24915]
- 135682139: lysosomal cholesterol signaling protein [K28455]

This pathway is Lysosome - Rhopilema esculentum.
KEGG pathway res04142
Class: Cellular Processes > Transport and catabolism

Lysosomes are membrane-delimited organelles in animal cells serving as the cell's main digestive compartment to which all sorts of macromolecules are delivered for degradation. They contain more than 40 hydrolases in an acidic environment (pH of about 5). After synthesis in the ER, lysosomal enzymes are decorated with mannose-6-phosphate residues, which are recognized by mannose-6-phosphate receptors in the trans-Golgi network. They are packaged into clathrin-coated vesicles and are transported to late endosomes. Substances for digestion are acquired by the lysosomes via a series of processes including endocytosis, phagocytosis, and autophagy.
